One subsystem of Gut microbiome atlas model msp_1377, a genome-scale metabolic model of Collinsella sp. UBA1690 (metagenomic species pangenome msp_1377): 6 reactions.
The model file names no subsystems; reactions are grouped by the subsystem or pathway that their identifiers have in BiGG, VMH, KEGG or MetaCyc, so a group may be only a fragment of its pathway.

1. 4-imidazolone-5-propanoate amidohydrolase, EC 3.5.2.7
   H2O + 4-Imidazolone-5-propanoate => N-Formimino-L-glutamate  (cytosol)

2. L-Histidinol-phosphate phosphohydrolase, EC 3.1.3.15
   H2O + L-histidinol-phosphate => Phosphate + H+ + L-Histidinol  (cytosol)

3. 5-Amino-2-oxopentanoate:2-oxoglutarate aminotransferase, EC 2.6.1.9
   2-Oxoglutarate + L-histidinol-phosphate <=> L-Glutamate + imidazole acetol-phosphate  (cytosol)

4. Phosphoribosyl-ATP pyrophosphohydrolase, EC 3.6.1.31
   H2O + Phosphoribosyl-ATP => PPi + Phosphoribosyl-AMP  (cytosol)

5. 1-(5-phospho-D-ribosyl)-AMP 1,6-hydrolase, EC 3.5.4.19
   H2O + Phosphoribosyl-AMP <=> phosphoribosylformiminoaicar-phosphate  (cytosol)

6. Imidazole acetaldehyde:NAD+ oxidoreductase, EC 1.2.1.3
   H2O + NAD + Imidazole acetaldehyde => NADH + 2 H+ + 4-Imidazoleacetate  (cytosol)

Subsystem: Histidine metabolism